DTTP biosynthesis in Pseudoxanthomonas indica

Class: Pyrimidine metabolism. Proteins placed by automatic annotation (unreviewed entries).

Member: thymidylate synthase (EC 2.1.1.45). Genes: thyA (SAMN06296058_2583, A0A1T5LJN3)
  dUMP + (6R)-5,10-methylene-5,6,7,8-tetrahydrofolate = 7,8-dihydrofolate + dTMP [RHEA:12104]
